93222.14 (emmamglass/ProbioticsAndWomensHealth): Phenylpropanoid biosynthesis
Organism: Pandoraea sputorum
3 reactions and 3 genes.
The model file names no subsystems; reactions are grouped by the subsystem or pathway that their identifiers have in BiGG, VMH, KEGG or MetaCyc, so a group may be only a fragment of its pathway.
The model names genes by KEGG entries, such as pspu:NA29_08075. These are probably homologs, not this organism's own genes.

1. Beta-D-Glucosyl-2-Coumarinate Glucohydrolase, EC 3.2.1.21
   beta-D-Glucosyl-2-coumarinate + H2O ⇌ 2-Coumarinate + beta-D-Glucose  (cytosol)
   Genes: pspu:NA29_08075 or noa:BKM31_32915

2. phenylacrylic acid decarboxylase, EC 4.1.1.-
   4-Coumarate + H+ → 4-Vinylphenol + CO2  (cytosol)
   Genes: pspu:NA29_01730

3. rxn02415, EC 4.1.1.-
   Caffeate + H+ → 3,4-Dihydroxystyrene + CO2  (cytosol)
   Genes: pspu:NA29_01730